Organism: Phyllostachys edulis
Source: MapMan bin assignment (PLAZA 5.0)

Component PIG-M (3):
PH02Gene37383, PH02Gene37385, PH02Gene46422

Stabilizing component PIG-X (2):
PH02Gene09258, PH02Gene01159

MapMan bin: Protein modification > lipidation > glycophosphatidylinositol (GPI) anchor addition > GPI pre-assembly > mannosyltransferase-I complex
Identifier: 18.3.4.1.3
Parent bin: Protein modification > lipidation > glycophosphatidylinositol (GPI) anchor addition > GPI pre-assembly
Child terms with annotated genes: Protein modification > lipidation > glycophosphatidylinositol (GPI) anchor addition > GPI pre-assembly > mannosyltransferase-I complex > alpha-1,4-mannosyltransferase component PIG-M (3); Protein modification > lipidation > glycophosphatidylinositol (GPI) anchor addition > GPI pre-assembly > mannosyltransferase-I complex > stabilizing component PIG-X (2)
